Adenosylcobalamin biosynthesis in Dechloromonas denitrificans

Class: Cofactor biosynthesis. Proteins placed by automatic annotation (unreviewed entries).

Sub-pathway: cob(II)yrinate a,c-diamide from precorrin-2 (aerobic route)
Step 1 of 10: precorrin-2 C(20)-methyltransferase (EC 2.1.1.130). Genes: AT959_13510 (A0A133XHD7)
  precorrin-2 + S-adenosyl-L-methionine = precorrin-3A + S-adenosyl-L-homocysteine + H(+) [RHEA:16841]

Sub-pathway: cob(II)yrinate a,c-diamide from sirohydrochlorin (anaerobic route)
Step 6 of 10: cobalt-precorrin-5B (C(1))-methyltransferase (EC 2.1.1.195). Genes: cbiD (AT959_13520, A0A133XHD5)
  Co-precorrin-5B + S-adenosyl-L-methionine = Co-precorrin-6A + S-adenosyl-L-homocysteine [RHEA:26285]
Step 10 of 10: cobyrinate a,c-diamide synthase (glutamine-hydrolyzing) (EC 6.3.5.11). Genes: cbiA (AT959_17650, A0A133XFL2)
  cob(II)yrinate + 2 L-glutamine + 2 ATP + 2 H2O = cob(II)yrinate a,c diamide + 2 L-glutamate + 2 ADP + 2 phosphate + 2 H(+) [RHEA:26289]

Sub-pathway: adenosylcobalamin from cob(II)yrinate a,c-diamide
Step 2 of 7: corrinoid adenosyltransferase (EC 2.5.1.17). Genes: AT959_17660 (A0A133XFN5)
  2 cob(II)alamin + reduced [electron-transfer flavoprotein] + 2 ATP = 2 adenosylcob(III)alamin + 2 triphosphate + oxidized [electron-transfer flavoprotein] + 3 H(+) [RHEA:28671]
  2 cob(II)yrinate a,c diamide + reduced [electron-transfer flavoprotein] + 2 ATP = 2 adenosylcob(III)yrinate a,c-diamide + 2 triphosphate + oxidized [electron-transfer flavoprotein] + 3 H(+) [RHEA:11528]
Step 5 of 7: adenosylcobinamide-phosphate guanylyltransferase (EC 2.7.7.62); adenosylcobinamide kinase (EC 2.7.1.156). Genes: AT959_07615 (A0A133XKT8)
  adenosylcob(III)inamide phosphate + GTP + H(+) = adenosylcob(III)inamide-GDP + diphosphate [RHEA:22712]
  adenosylcob(III)inamide + GTP = adenosylcob(III)inamide phosphate + GDP + H(+) [RHEA:15765]
  adenosylcob(III)inamide + ATP = adenosylcob(III)inamide phosphate + ADP + H(+) [RHEA:15769]
Step 7 of 7: adenosylcobinamide-GDP ribazoletransferase (EC 2.7.8.26). Genes: cobS (AT959_07625, A0A133XKR4)
  alpha-ribazole 5'-phosphate + adenosylcob(III)inamide-GDP = adenosylcob(III)alamin 5'-phosphate + GMP + H(+) [RHEA:23560]
  alpha-ribazole + adenosylcob(III)inamide-GDP = adenosylcob(III)alamin + GMP + H(+) [RHEA:16049]

Not placed at a step:
Member: threonine-phosphate decarboxylase (EC 4.1.1.81). Genes: AT959_07575 (A0A133XKP0)
  O-phospho-L-threonine + H(+) = (R)-1-aminopropan-2-yl phosphate + CO2 [RHEA:11492]
Other members. Genes: AT959_13535 (A0A133XHE0), cbiM (AT959_13555, A0A133XHE1), cbiN (AT959_13550, A0A133XHE2), AT959_13525 (A0A133XHF4), AT959_13515 (A0A133XHK1), cobQ (AT959_07595, A0A133XKN6), cobD (AT959_07580, A0A133XKX2), cobD (AT959_03590, A0A133XMI3)
